A KEGG organism pathway
Organism: Petaurus breviceps papuanus (sugar glider) (Eukaryotes > Animals > Mammals > other Metatheria)
Projected from a reference pathway through KEGG orthologs, so not all of it need apply to this organism.

[Interactions and regulation (reference wiring, genes placed by orthology)]
- ADAM17 activates HBEGF.
- HBEGF activates EGFR.
- 138164129 [IL8] activates CXCR1/138151643 [CXCR2].
- CXCR1/138151643 [CXCR2] acts indirectly on ADAM10/138160201 [ADAM10].
- ADAM10/138160201 [ADAM10] activates HBEGF.
- CSK inhibits SRC/LYN.
- PAK1 activates MAP3K14.
- PAK1 acts indirectly on MAP2K4 (phosphorylation).
- MAP3K14 activates the complex of CHUK + IKBKG + IKBKB by phosphorylation.
- MAP2K4 activates MAPK8/MAPK9/MAPK10 by phosphorylation.
- CHUK phosphorylates NFKBIA.
- NFKBIA dissociates from NFKB1/RELA.
- NFKB1/RELA induces expression of CCL5, CXCL2/138169458 [CXCL1_2_3] and 138164129 [IL8].
- IKBKB phosphorylates NFKBIA.
- MAPK14 group (MAPK14, MAPK13, MAPK11, MAPK12) induces expression of 138164129 [IL8] and CXCL2/138169458 [CXCL1_2_3].
- PTPRZ1 acts indirectly on GIT1 (phosphorylation).
- NOD1 acts indirectly on NFKB1/RELA.
- ATP6V1H group (ATP6V1H, ATP6V1A, ATP6V0D1, ATP6V0D2, ATP6V1B1, ATP6V1B2, ATP6V1C2, ATP6V1C1, ATP6V1D, ATP6V1E1, ATP6V1F, ATP6V1G2, ATP6V1G1, ATP6V1G3, ATP6V0E2, ATP6V0E1, TCIRG1, ATP6V0A1, ATP6V0A2, ATP6V0A4, ATP6AP1, 138154543 [ATPeV1D], 138153572 [ATPeV0C]) is linked to H+ (relation type not given).

[Genes]
- PLCG1 (138142530): phosphatidylinositol phospholipase C, gamma-1 [K01116; EC 3.1.4.11]
- ATP6V1H (138170544): V-type H+-transporting ATPase subunit H [K02144]
- ATP6V1A (138147416): V-type H+-transporting ATPase subunit A [K02145; EC 7.1.2.2]
- ATP6V0D1 (138159421): V-type H+-transporting ATPase subunit d [K02146]
- ATP6V0D2 (138173570): V-type H+-transporting ATPase subunit d [K02146]
- ATP6V1B1 (138144852): V-type H+-transporting ATPase subunit B [K02147]
- ATP6V1B2 (138152063): V-type H+-transporting ATPase subunit B [K02147]
- ATP6V1C2 (138149230): V-type H+-transporting ATPase subunit C [K02148]
- ATP6V1C1 (138155904): V-type H+-transporting ATPase subunit C [K02148]
- 138154543: V-type H+-transporting ATPase subunit D [K02149]
- ATP6V1D (138157006): V-type H+-transporting ATPase subunit D [K02149]
- ATP6V1E1 (138165909): V-type H+-transporting ATPase subunit E [K02150]
- ATP6V1F (138160575): V-type H+-transporting ATPase subunit F [K02151]
- ATP6V1G2 (138149970): V-type H+-transporting ATPase subunit G [K02152]
- ATP6V1G1 (138150408): V-type H+-transporting ATPase subunit G [K02152]
- ATP6V1G3 (138151051): V-type H+-transporting ATPase subunit G [K02152]
- ATP6V0E2 (138157672): V-type H+-transporting ATPase subunit e [K02153]
- ATP6V0E1 (138172638): V-type H+-transporting ATPase subunit e [K02153]
- TCIRG1 (138144934): V-type H+-transporting ATPase subunit a [K02154]
- ATP6V0A1 (138145969): V-type H+-transporting ATPase subunit a [K02154]
- ATP6V0A2 (138156201): V-type H+-transporting ATPase subunit a [K02154]
- ATP6V0A4 (138160647): V-type H+-transporting ATPase subunit a [K02154]
- 138153572: V-type proton ATPase 16 kDa proteolipid subunit c-like [K02155]
- CASP3 (138167346): caspase 3 [K02187; EC 3.4.22.56]
- 138167367: caspase 3 [K02187; EC 3.4.22.56]
- NFKB1 (138165627): nuclear factor NF-kappa-B p105 subunit [K02580]
- ATP6AP1 (138142678): V-type H+-transporting ATPase S1 subunit [K03662]
- CXCR1 (138151557): C-X-C chemokine receptor type 1 [K04175]
- EGFR (138157940): (RefSeq) epidermal growth factor receptor [K04361; EC 2.7.10.1]
- RAC1 (138158739): Ras-related C3 botulinum toxin substrate 1 [K04392]
- CDC42 (138154061): cell division control protein 42 [K04393]
- PAK1 (138148300): (RefSeq) serine\/threonine-protein kinase PAK 1 isoform X1 [K04409; EC 2.7.11.1]
- MAP2K4 (138152711): (RefSeq) dual specificity mitogen-activated protein kinase kinase 4 isoform X1 [K04430; EC 2.7.12.2]
- MAPK8 (138145585): (RefSeq) mitogen-activated protein kinase 8 isoform X1 [K04440; EC 2.7.11.24]
- MAPK9 (138153422): (RefSeq) mitogen-activated protein kinase 9 isoform X1 [K04440; EC 2.7.11.24]
- MAPK10 (138165197): (RefSeq) mitogen-activated protein kinase 10 isoform X1 [K04440; EC 2.7.11.24]
- MAPK14 (138150120): (RefSeq) mitogen-activated protein kinase 14 isoform X1 [K04441; EC 2.7.11.24]
- MAPK13 (138150124): (RefSeq) mitogen-activated protein kinase 13 isoform X1 [K04441; EC 2.7.11.24]
- MAPK11 (138173051): (RefSeq) mitogen-activated protein kinase 11 [K04441; EC 2.7.11.24]
- MAPK12 (138173052): (RefSeq) mitogen-activated protein kinase 12 isoform X1 [K04441; EC 2.7.11.24]
- MAP3K14 (138152424): (RefSeq) mitogen-activated protein kinase kinase kinase 14 [K04466; EC 2.7.11.25]
- CHUK (138148571): (RefSeq) inhibitor of nuclear factor kappa-B kinase subunit alpha isoform X1 [K04467; EC 2.7.11.10]
- NFKBIA (138156812): NF-kappa-B inhibitor alpha [K04734]
- RELA (138144857): transcription factor p65 [K04735]
- 138151643: C-X-C chemokine receptor type 2 [K05050]
- MET (138176289): (RefSeq) hepatocyte growth factor receptor [K05099; EC 2.7.10.1]
- CXCL2 (138164140): C-X-C motif chemokine 1/2/3 [K05505]
- 138169458: C-X-C motif chemokine 1/2/3 [K05505]
- SRC (138142500): (RefSeq) proto-oncogene tyrosine-protein kinase Src isoform X1 [K05704; EC 2.7.10.2]
- CSK (138148482): (RefSeq) tyrosine-protein kinase CSK [K05728; EC 2.7.10.4]
- GIT1 (138162509): G protein-coupled receptor kinase interactor 1 [K05737]
- LYN (138170554): (RefSeq) tyrosine-protein kinase Lyn isoform X1 [K05854; EC 2.7.10.2]
- PLCG2 (138149213): phosphatidylinositol phospholipase C, gamma-2 [K05859; EC 3.1.4.11]
- ADAM17 (138143554): disintegrin and metalloproteinase domain-containing protein 17 [K06059; EC 3.4.24.86]
- F11R (138147842): junctional adhesion molecule 1 [K06089]
- 138160201: disintegrin and metalloproteinase domain-containing protein 10 [K06704; EC 3.4.24.81]
- ADAM10 (138169048): disintegrin and metalloproteinase domain-containing protein 10 [K06704; EC 3.4.24.81]
- JAM2 (138142048): junctional adhesion molecule 2 [K06735]
- JAM3 (138155073): junctional adhesion molecule 3 [K06785]
- IKBKB (138152084): (RefSeq) inhibitor of nuclear factor kappa-B kinase subunit beta isoform X1 [K07209; EC 2.7.11.10]
- IKBKG (138142668): (RefSeq) NF-kappa-B essential modulator isoform X1 [K07210]
- 138154429: tyrosine-protein phosphatase non-receptor type 11 [K07293; EC 3.1.3.48]
- PTPN11 (138156330): tyrosine-protein phosphatase non-receptor type 11 [K07293; EC 3.1.3.48]
- PTPRZ1 (138160540): receptor-type tyrosine-protein phosphatase zeta [K08114; EC 3.1.3.48]
- HBEGF (138174149): heparin-binding EGF-like growth factor [K08523]
- NOD1 (138161733): nucleotide-binding oligomerization domain-containing protein 1 [K08727]
- 138164129: interleukin 8 [K10030]
- CCL5 (138162112): C-C motif chemokine 5 [K12499]

This pathway is Epithelial cell signaling in Helicobacter pylori infection - Petaurus breviceps papuanus (sugar glider).
KEGG pathway pbrv05120
Class: Human Diseases > Infectious disease: bacterial
